MapMan bin: Carbohydrate metabolism > mannose metabolism > phosphomannomutase
Species: Cucumis sativus
Database: MapMan bin assignment (MapMan store resource 536)
Identifier: 3.6.2
Parent bin: Carbohydrate metabolism > mannose metabolism

Genes assigned to this bin (2):
- csav3_6g036460
- csav3_5g014670
